KBase model GCF_000027145.1: Propanoate metabolism
Organism: Listeria seeligeri serovar 1/2b str. SLCC3954
6 reactions and 9 genes.
The model file names no subsystems; reactions are grouped by the subsystem or pathway that their identifiers have in BiGG, VMH, KEGG or MetaCyc, so a group may be only a fragment of its pathway.

- NAD + CoA + 3-Oxo-2-methylpropanoate ⇌ NADH + CO2 + Propionyl-CoA in the cytosol. 2-Methyl-3-oxopropanoate:NAD+ oxidoreductase (CoA-propanoylating) (EC 1.2.1.27), encoded by iolA.
- CoA + 2-Oxobutyrate ⇌ Formate + Propionyl-CoA in the cytosol. propanoyl-CoA:formate C-propanoyltransferase (EC 2.3.1.-, 2.3.1.54), encoded by pflB and pflB.
- Phosphate + Propionyl-CoA ⇌ CoA + Propionyl phosphate in the cytosol. propanoyl-CoA:phosphate propanoyltransferase (EC 2.3.1.-, 2.3.1.222, 2.3.1.8), encoded by pta.
- ATP + Propionate ⇌ ADP + Propionyl phosphate in the cytosol. ATP:propanoate phosphotransferase (EC 2.7.2.1, 2.7.2.15), encoded by LSE_RS07440 or LSE_RS05235.
- 1,2-Propanediol → H2O + Propanal in the cytosol. Propane-1,2-diol hydro-lyase (EC 4.2.1.28), encoded by LSE_RS05160 or LSE_RS05170 or LSE_RS05165.
- Glycerone-phosphate → Phosphate + 2-Oxopropanal in the cytosol. glycerone-phosphate phosphate-lyase (methylglyoxal-forming) (EC 4.2.3.3), encoded by mgsA.